EMBL GEMs Williamsia sterculiae CPCC 203464: Putative Transporters
Organism: Williamsia sterculiae CPCC 203464
3 reactions and 2 genes.
The model file names no subsystems; reactions are grouped by the subsystem or pathway that their identifiers have in BiGG, VMH, KEGG or MetaCyc, so a group may be only a fragment of its pathway.

1. D-glucarate transport via proton symport, reversible
   D-Glucarate [extracellular space] + H+ [extracellular space] <-> D-Glucarate [cytosol] + H+ [cytosol]
   Genes: WP_083710058.1

2. 3-hydroxycinnamic acid transport via proton symport, reversible
   3-hydroxycinnamic acid [extracellular space] + H+ [extracellular space] <-> 3-hydroxycinnamic acid [cytosol] + H+ [cytosol]
   Genes: WP_076476949.1

3. 3-(3-hydroxyphenyl)propionate transport via proton symport, reversible
   3-(3-hydroxy-phenyl)propionate [extracellular space] + H+ [extracellular space] <-> 3-(3-hydroxy-phenyl)propionate [cytosol] + H+ [cytosol]
   Genes: WP_076476949.1

Genes: WP_083710058.1, WP_076476949.1